S-adenosyl-L-methionine biosynthesis in Hymenochirus curtipes

Class: Amino-acid biosynthesis. Proteins placed by automatic annotation (unreviewed entries).

Other members. Genes: G5E228
